Tetrahydrofolate biosynthesis in Flavobacterium frigoris PS1

Class: Cofactor biosynthesis. Proteins placed by automatic annotation (unreviewed entries).

Sub-pathway: 2-amino-4-hydroxy-6-hydroxymethyl-7,8-dihydropteridine diphosphate from 7,8-dihydroneopterin triphosphate
Step 3 of 4: dihydroneopterin aldolase (EC 4.1.2.25). Genes: HJ01_00648 (H7FNH7)
  7,8-dihydroneopterin = 6-hydroxymethyl-7,8-dihydropterin + glycolaldehyde [RHEA:10540]

Sub-pathway: 7,8-dihydrofolate from 2-amino-4-hydroxy-6-hydroxymethyl-7,8-dihydropteridine diphosphate and 4-aminobenzoate
Step 1 of 2: dihydropteroate synthase (EC 2.5.1.15). Genes: HJ01_02106 (H7FTI0)
  (7,8-dihydropterin-6-yl)methyl diphosphate + 4-aminobenzoate = 7,8-dihydropteroate + diphosphate [RHEA:19949]

Sub-pathway: 5,6,7,8-tetrahydrofolate from 7,8-dihydrofolate
Step 1 of 1: dihydrofolate reductase (EC 1.5.1.3). Genes: HJ01_01081 (H7FPI3)
  (6S)-5,6,7,8-tetrahydrofolate + NADP(+) = 7,8-dihydrofolate + NADPH + H(+) [RHEA:15009]

Not placed at a step:
Other members. Genes: HJ01_01408 (H7FQE8)
